D-galactarate degradation I

Organism: Lactococcus lactis 1064-C11
Source: Lactococcus_lactis_1064_C11_PGDB PathoLogic 1.0 (computationally predicted pathway/genome database)

Reaction steps:
1. galactarate => 5-dehydro-4-deoxy-D-glucarate + H2O (EC 4.2.1.42; GALACTARDEHYDRA-RXN)
   no enzyme is linked to this step in the database
2. 5-dehydro-4-deoxy-D-glucarate <=> pyruvate + tartronate semialdehyde (EC 4.1.2.20; KDGALDOL-RXN)
   no enzyme is linked to this step in the database
3. tartronate semialdehyde + NAD(P)H + H+ => D-glycerate + NAD(P)+ (EC 1.1.1.60; TSA-REDUCT-RXN)
   enzyme: 2-hydroxy-3-oxopropionate reductase, encoded by glxR (PPHIGDPK_00781)
4. D-glycerate + ATP => H+ + 2-phospho-D-glycerate + ADP (EC 2.7.1.165; GKI-RXN)
   enzyme: Glycerate 2-kinase, encoded by garK (PPHIGDPK_01944)

Genes (2): glxR, garK

Identifier: GALACTARDEG-PWY
Synonyms: D-galactarate catabolism
Pathway class: D-Galactarate Degradation
Part of: superpathway of D-glucarate and D-galactarate degradation
Evidence: computational
